Redox homeostasis > thiol-based redox regulation > thioredoxin activities > plastidial thioredoxin (CDSP32)
Setaria italica, MapMan bin assignment (PLAZA 5.0)

Identifier: 10.4.3.10
Parent bin: Redox homeostasis > thiol-based redox regulation > thioredoxin activities

Genes assigned to this bin (1):
- Seita.2G312300
